Quorum sensing - Thauera humireducens Piv1
KEGG pathway thau02024
Organism: Thauera humireducens Piv1 (Prokaryotes > Bacteria > Betaproteobacteria > Thauera)
Derived from the reference map by orthology, which does not show that the pathway is active here.
Class: Cellular Processes > Cellular community - prokaryotes

Quorum sensing (QS) is a regulatory system that allows bacteria to share information about cell density and adjust gene expression accordingly. All QS bacteria produce and release chemical signal molecules called autoinducers (AIs) that increase in concentration as a function of cell density. The most commonly studied AIs belong to one of the following three categories: acylated homoserine lactones, also referred to as AI-1, used by Gram-negative bacteria; peptide signals, used by Gram-positive bacteria; and AI-2, used by both Gram-negative and Gram-positive bacteria. QS can be divided into at least 4 steps: production of AIs by the bacterial cell; release of AIs, either actively or passively, into the surrounding environment; recognition of AIs by specific receptors; and leading to changes in gene regulation once they exceed a threshold concentration. The processes controlled by QS include virulence, competence, conjugation, antibiotic production, motility, sporulation, and biofilm formation.

## Interactions and regulation (reference wiring, genes placed by orthology)
  C4PIVTH_0340 [glrK] activates glrR by phosphorylation.

## Genes
  hfq (C4PIVTH_0433): RNA-binding protein Hfq [K03666]
  trpE (C4PIVTH_0573): Anthranilate synthase component 1 [K01657; EC 4.1.3.27]
  pabA (C4PIVTH_0572): aminodeoxychorismate synthase subunit 2 [K01658; EC 4.1.3.27]
  aroG (C4PIVTH_2439): 3-deoxy-7-phosphoheptulonate synthase, Phe-sensitive [K01626; EC 2.5.1.54]
  aroF (C4PIVTH_3617): 3-deoxy-7-phosphoheptulonate synthase, Tyr-sensitive [K01626; EC 2.5.1.54]
  C4PIVTH_0340: Putative sensor-like histidine kinase YfhK [K07711; EC 2.7.13.3]
  glrR (C4PIVTH_0342): DNA-binding transcriptional activator GlrR [K07715]
  flhD (C4PIVTH_4099): Flagellar transcriptional regulator FlhD [K02403]
  flhC (C4PIVTH_4098): DNA-binding transcriptional dual regulator FlhC [K02402]
  C4PIVTH_4295: Conjugative transfer protein TrbJ [K20266]
  trbL (C4PIVTH_4297): P-type conjugative transfer protein TrbL [K07344]
  C4PIVTH_0026: Amino acid ABC transporter substrate-binding protein [K01999]
  C4PIVTH_0213: ABC transporter permease [K01999]
  C4PIVTH_0664: Amino acid ABC transporter substrate-binding protein [K01999]
  C4PIVTH_1048: Branched chain amino acid ABC transporter substrate-binding protein [K01999]
  C4PIVTH_1062: Leucine-specific binding protein [K01999]
  livJ (C4PIVTH_1108): branched chain amino acid/phenylalanine ABC transporter periplasmic binding protein [K01999]
  C4PIVTH_1501: Extracellular ligand-binding receptor [K01999]
  C4PIVTH_1569: ABC transporter substrate-binding protein [K01999]
  C4PIVTH_1971: Peripla_BP_6 domain-containing protein [K01999]
  C4PIVTH_3512: Branched-chain amino acid transport system substrate-binding protein [K01999]
  C4PIVTH_0212: Inner-membrane translocator [K01997]
  C4PIVTH_0666: High-affinity branched-chain amino acid transport system permease protein LivH (TC 3.A.1.4.1) [K01997]
  livH (C4PIVTH_1063): branched chain amino acid/phenylalanine ABC transporter membrane subunit LivH [K01997]
  livH (C4PIVTH_1109): branched chain amino acid/phenylalanine ABC transporter membrane subunit LivH [K01997]
  C4PIVTH_1499: High-affinity branched-chain amino acid transport system permease protein LivH (TC 3.A.1.4.1) [K01997]
  C4PIVTH_1570: ABC transporter permease [K01997]
  C4PIVTH_1969: Inner-membrane translocator [K01997]
  C4PIVTH_3514: High-affinity branched-chain amino acid transport system permease protein LivH (TC 3.A.1.4.1) [K01997]
  C4PIVTH_0211: Branched-chain amino acid ABC transporter permease [K01998]
  C4PIVTH_0665: ABC transporter permease [K01998]
  braE (C4PIVTH_1064): High-affinity branched-chain amino acid transport system permease protein BraE [K01998]
  braE (C4PIVTH_1110): High-affinity branched-chain amino acid transport system permease protein BraE [K01998]
  C4PIVTH_1500: Branched-chain amino acid ABC transporter permease [K01998]
  C4PIVTH_1571: Branched-chain amino acid ABC transporter permease [K01998]
  C4PIVTH_1970: ABC transporter permease [K01998]
  C4PIVTH_3513: Branched-chain amino acid ABC transporter permease [K01998]
  C4PIVTH_0215: ABC transporter [K01995]
  braF (C4PIVTH_0667): High-affinity branched-chain amino acid transport ATP-binding protein BraF [K01995]
  livG (C4PIVTH_1065): branched chain amino acid/phenylalanine ABC transporter ATP binding subunit LivG [K01995]
  livG (C4PIVTH_1111): branched chain amino acid/phenylalanine ABC transporter ATP binding subunit LivG [K01995]
  C4PIVTH_1572: ABC transporter ATP-binding protein [K01995]
  C4PIVTH_1968: ABC transporter ATP-binding protein [K01995]
  C4PIVTH_3515: ABC transporter ATP-binding protein [K01995]
  braG (C4PIVTH_0214): High-affinity branched-chain amino acid transport ATP-binding protein BraG [K01996]
  livF (C4PIVTH_0663): branched chain amino acid/phenylalanine ABC transporter ATP binding subunit LivF [K01996]
  livF (C4PIVTH_1066): branched chain amino acid/phenylalanine ABC transporter ATP binding subunit LivF [K01996]
  livF (C4PIVTH_1112): branched chain amino acid/phenylalanine ABC transporter ATP binding subunit LivF [K01996]
  livF (C4PIVTH_1573): branched chain amino acid/phenylalanine ABC transporter ATP binding subunit LivF [K01996]
  braG (C4PIVTH_1972): High-affinity branched-chain amino acid transport ATP-binding protein BraG [K01996]
  livF (C4PIVTH_3511): branched chain amino acid/phenylalanine ABC transporter ATP binding subunit LivF [K01996]
  C4PIVTH_3833: ABC transporter [K01996]
  C4PIVTH_1143: Putative hemagglutinin/hemolysin-related protein [K20276]
  fadD (C4PIVTH_0191): fatty acyl-CoA synthetase [K01897; EC 6.2.1.3]
  C4PIVTH_0662: AMP-dependent synthetase and ligase [K01897; EC 6.2.1.3]
  C4PIVTH_1967: Long-chain-fatty-acid--CoA ligase [K01897; EC 6.2.1.3]
  C4PIVTH_3516: Long-chain-fatty-acid--CoA ligase [K01897; EC 6.2.1.3]
  C4PIVTH_1615: cAMP-binding proteins - catabolite gene activator and regulatory subunit of cAMP-dependent protein kinases [K10914]
  C4PIVTH_2885: cAMP-binding proteins - catabolite gene activator and regulatory subunit of cAMP-dependent protein kinases [K10914]
  ribA (C4PIVTH_3991): GTP cyclohydrolase-2 [K01497; EC 3.5.4.25]
  ribD (C4PIVTH_2423): fused diaminohydroxyphosphoribosylaminopyrimidine deaminase/5-amino-6-(5-phosphoribosylamino)uracil reductase [K11752; EC 3.5.4.26, 1.1.1.193]
  C4PIVTH_3990: Deaminase [K11752; EC 3.5.4.26, 1.1.1.193]
  oprM (C4PIVTH_1182): Outer membrane protein OprM [K18139]
  C4PIVTH_1909: NodT family RND efflux system outer membrane lipoprotein [K18139]
  C4PIVTH_3253: NodT family RND efflux system outer membrane lipoprotein [K18139]
  oprM (C4PIVTH_P0028): Outer membrane protein OprM [K18139]
  C4PIVTH_0711: ABC transporter substrate-binding protein [K02035]
  C4PIVTH_3473: Peptide ABC transporter substrate-binding protein [K02035]
  C4PIVTH_3474: Peptide ABC transporter permease [K02033]
  C4PIVTH_3475: Peptide ABC transporter permease [K02034]
  gsiA (C4PIVTH_3792): Glutathione import ATP-binding protein GsiA [K02031]
  yidC (C4PIVTH_1274): Membrane protein insertase YidC [K03217]
  secE (C4PIVTH_1984): Protein translocase subunit SecE [K03073]
  secG (C4PIVTH_2863): Protein-export membrane protein SecG [K03075]
  secY (C4PIVTH_2017): Sec translocon subunit SecY [K03076]
  yajC (C4PIVTH_0455): Sec translocon accessory complex subunit YajC [K03210]
  secA (C4PIVTH_0492): protein translocation ATPase [K03070; EC 7.4.2.8]
  ftsY (C4PIVTH_1868): signal recognition particle receptor [K03110]
  secB (C4PIVTH_2414): SecB chaperone [K03071]
  ffh (C4PIVTH_2157): signal recognition particle protein component [K03106; EC 3.6.5.4]
